One subsystem of EMBL GEMs Geodermatophilus siccatus DSM 45419, a genome-scale metabolic model of Geodermatophilus siccatus DSM 45419: 3 reactions and 2 genes.
The model file names no subsystems; reactions are grouped by the subsystem or pathway that their identifiers have in BiGG, VMH, KEGG or MetaCyc, so a group may be only a fragment of its pathway.

- CTP + H+ + H2O → Ammonium + UTP in the cytosol. DCTP deaminase (EC 3.5.4.13), encoded by WP_091221815.1.
- Cytidine + ITP → CMP + H+ + IDP in the cytosol. ITP:cytidine 5'-phosphotransferase (EC 2.7.1.48), encoded by WP_091217234.1.
- ITP + Uridine → H+ + IDP + UMP in the cytosol. Uridine kinase (ITP:Uridine) (EC 2.7.1.48), encoded by WP_091217234.1.

Subsystem: Pyrimidine metabolism